Fluorobenzoate degradation - Spirosoma foliorum
KEGG pathway sfol00364
Organism: Spirosoma foliorum (Prokaryotes > Bacteria > Bacteroidota > Spirosoma)
Genes are placed on KEGG's reference pathway by orthology. The organism may not use every step.
Class: Metabolism > Xenobiotics biodegradation and metabolism

Reactions
- 5-Fluoromuconolactone => 2-Maleylacetate. 5-Fluoromuconolactone + H2O <=> 2-Maleylacetate + Hydrofluoric acid (R08120, EC 3.1.1.45). Catalysed by carboxymethylenebutenolidase: H3H32_30065, H3H32_35415.
- 4-Fluoromuconolactone => 2-Maleylacetate. 4-Fluoromuconolactone + H2O <=> 2-Maleylacetate + Hydrofluoric acid (R08121, EC 3.1.1.45). Catalysed by carboxymethylenebutenolidase: H3H32_30065, H3H32_35415.
